A KEGG organism pathway
Organism: Xylocopilactobacillus apicola (Prokaryotes > Bacteria > Bacilli > Xylocopilactobacillus)
The steps and any description are KEGG's general ones. This genome's genes are matched to them by orthology.

[Reactions]
Pyruvate => (S)-2-Acetolactate. (S)-2-Acetolactate + CO2 <=> 2 Pyruvate (R00226, EC 2.2.1.6). Catalysed by acetolactate synthase I/II/III large subunit: XA3_04630.
(S)-2-Acetolactate => (R)-Acetoin. (S)-2-Acetolactate <=> (R)-Acetoin + CO2 (R02948, EC 4.1.1.5). Catalysed by acetolactate decarboxylase: XA3_04620.

The pathway described above: C5-Branched dibasic acid metabolism - Xylocopilactobacillus apicola
KEGG pathway xap00660
Class: Metabolism > Carbohydrate metabolism
